A KEGG organism pathway
Organism: Mycolicibacillus koreensis (Prokaryotes > Bacteria > Actinomycetota > Mycolicibacillus)
Genes are placed on KEGG's reference pathway by orthology. The organism may not use every step.

## Genes
- mfd (MKOR_39780): transcription-repair-coupling factor [K03723; EC 5.6.2.4]
- uvrA (MKOR_08970): UvrABC system protein A [K03701]
- uvrB (MKOR_09010): UvrABC system protein B [K03702]
- uvrC (MKOR_10530): UvrABC system protein C [K03703]
- uvrD2 (MKOR_19520): ATP-dependent DNA helicase UvrD2 [K03657; EC 5.6.2.4]
- MKOR_19560: ATP-dependent DNA helicase [K03657; EC 5.6.2.4]
- uvrD1 (MKOR_38950): ATP-dependent DNA helicase UvrD1 [K03657; EC 5.6.2.4]
- MKOR_39340: hypothetical protein [K03657; EC 5.6.2.4]
- polA (MKOR_09060): DNA polymerase I [K02335; EC 2.7.7.7]
- ligA (MKOR_17930): DNA ligase A [K01972; EC 6.5.1.2]
- MKOR_37990: helicase [K10843; EC 5.6.2.4]

The pathway described above: Nucleotide excision repair - Mycolicibacillus koreensis
KEGG pathway mkr03420
Class: Genetic Information Processing > Replication and repair
